# Cobalamin transport and metabolism - Saccharolobus shibatae
KEGG pathway sshi04980
Organism: Saccharolobus shibatae (Prokaryotes > Archaea > Thermoproteota > Saccharolobus)
Genes are placed on KEGG's reference pathway by orthology. The organism may not use every step.
Class: Organismal Systems > Digestive system

Interactions and regulation (reference wiring, genes placed by orthology)
  Key: -> activation, -| inhibition, => induced expression, =| repressed expression, --- binding, -+- dissociation, ..> indirect effect, -/- lost interaction, ... state change.
  J5U23_02812 [MMAB]/J5U23_03063 [MMAB] -> Cob(II)alamin (binding/association)
  Cobamide coenzyme --- J5U23_01069 [MMAA]

Genes
  J5U23_02812: ATP:Cob(I)alamin adenosyltransferase [K00798; EC 2.5.1.17]
  J5U23_03063: ATP:Cob(I)alamin adenosyltransferase [K00798; EC 2.5.1.17]
  J5U23_01069: YgfD [K07588; EC 3.6.5.-]
